Cytoskeleton organisation > microtubular network > microtubule dynamics > microtubule growth pause state regulator (SPR2)
Brassica napus, MapMan bin assignment (PLAZA 5.0)

Identifier: 20.1.5.3
Parent bin: Cytoskeleton organisation > microtubular network > microtubule dynamics

Genes assigned to this bin (4):
A01p18210 A05p19900 C01p23210 C05p33240
